Glycolysis in Thiocapsa rosea

Class: Carbohydrate degradation. Proteins placed by automatic annotation (unreviewed entries).

Sub-pathway: D-glyceraldehyde 3-phosphate and glycerone phosphate from D-glucose
Step 2 of 4: glucose-6-phosphate isomerase (EC 5.3.1.9). Genes: pgi (BDD21_4451, A0A495VDP1), pgi (BDD21_4894, A0A495VFW1)
  alpha-D-glucose 6-phosphate = beta-D-fructose 6-phosphate [RHEA:11816]
Step 3 of 4: diphosphate--fructose-6-phosphate 1-phosphotransferase (EC 2.7.1.90). Genes: pfp (BDD21_1118, A0A495V2Y4)
  beta-D-fructose 6-phosphate + diphosphate = beta-D-fructose 1,6-bisphosphate + phosphate + H(+) [RHEA:13613]
Step 4 of 4: fructose-bisphosphate aldolase (EC 4.1.2.13). Genes: BDD21_0556 (A0A495V1N3)
  beta-D-fructose 1,6-bisphosphate = D-glyceraldehyde 3-phosphate + dihydroxyacetone phosphate [RHEA:14729]

Sub-pathway: D-glyceraldehyde 3-phosphate from glycerone phosphate
Step 1 of 1: triose-phosphate isomerase (EC 5.3.1.1). Genes: tpiA (BDD21_0007, A0A495V225)
  D-glyceraldehyde 3-phosphate = dihydroxyacetone phosphate [RHEA:18585]

Sub-pathway: pyruvate from D-glyceraldehyde 3-phosphate
Step 2 of 5: phosphoglycerate kinase (EC 2.7.2.3). Genes: pgk (BDD21_0554, A0A495V192)
  (2R)-3-phosphoglycerate + ATP = (2R)-3-phospho-glyceroyl phosphate + ADP [RHEA:14801]
Step 3 of 5: phosphoglycerate mutase (2,3-diphosphoglycerate-dependent) (EC 5.4.2.11); phosphoglycerate mutase (2,3-diphosphoglycerate-independent) (EC 5.4.2.12). Genes: gpmI (BDD21_3202, A0A495VAG1)
  (2R)-2-phosphoglycerate = (2R)-3-phosphoglycerate [RHEA:15901]
Step 4 of 5: phosphopyruvate hydratase (EC 4.2.1.11). Genes: eno (BDD21_2504, A0A495V9N4), eno (BDD21_5164, A0A495VI82)
  (2R)-2-phosphoglycerate = phosphoenolpyruvate + H2O [RHEA:10164]
Step 5 of 5: pyruvate kinase (EC 2.7.1.40). Genes: BDD21_0555 (A0A495V3R5), BDD21_3564 (A0A495V9K6)
  pyruvate + ATP = phosphoenolpyruvate + ADP + H(+) [RHEA:18157]

Not placed at a step:
Other members. Genes: BDD21_4049 (A0A495VD35), BDD21_4895 (A0A495VHJ8)
